Organism: Thermolongibacillus altinsuensis. Proteins placed by automatic annotation (unreviewed entries).

Sub-pathway: nicotinate D-ribonucleotide from nicotinate
Step 1 of 1: nicotinate phosphoribosyltransferase (EC 6.3.4.21). Genes: EDD69_10636 (A0A4R1QGE3)
  5-phospho-alpha-D-ribose 1-diphosphate + nicotinate + ATP + H2O = nicotinate beta-D-ribonucleotide + ADP + phosphate + diphosphate [RHEA:36163]
Step 1 of 1: nicotinate phosphoribosyltransferase (EC 6.3.4.21); nicotinate-nucleotide diphosphorylase (carboxylating) (EC 2.4.2.19). Genes: EDD69_10317 (A0A4R1QG37)
  5-phospho-alpha-D-ribose 1-diphosphate + nicotinate + ATP + H2O = nicotinate beta-D-ribonucleotide + ADP + phosphate + diphosphate [RHEA:36163]
  nicotinate beta-D-ribonucleotide + CO2 + diphosphate = quinolinate + 5-phospho-alpha-D-ribose 1-diphosphate + 2 H(+) [RHEA:12733]

Sub-pathway: deamido-NAD(+) from nicotinate D-ribonucleotide
Step 1 of 1: nicotinate-nucleotide adenylyltransferase (EC 2.7.7.18). Genes: nadD (EDD69_108146, A0A4R1QD48)
  nicotinate beta-D-ribonucleotide + ATP + H(+) = deamido-NAD(+) + diphosphate [RHEA:22860]

Sub-pathway: NAD(+) from deamido-NAD(+) (ammonia route)
Step 1 of 1: NAD(+) synthase (EC 6.3.1.5). Genes: nadE (EDD69_103200, A0A4R1QIR6)
  deamido-NAD(+) + NH4(+) + ATP = AMP + diphosphate + NAD(+) + H(+) [RHEA:21188]

Pathway: NAD(+) biosynthesis (cofactor biosynthesis) in Thermolongibacillus altinsuensis.
